Protein pupylation in Acrocarpospora corrugata

Class: Protein modification. Proteins placed by automatic annotation (unreviewed entries).

Other members. Genes: pafA (Acor_60940, A0A5M3WC58)
